A KEGG organism pathway
Organism: Zobellia galactanivorans (Prokaryotes > Bacteria > Bacteroidota > Zobellia)
Projected from a reference pathway through KEGG orthologs, so not all of it need apply to this organism.

Reactions
* L-Tyrosine <=> 3-(4-Hydroxyphenyl)pyruvate. L-Tyrosine + 2-Oxoglutarate <=> 3-(4-Hydroxyphenyl)pyruvate + L-Glutamate (R00734, EC 2.6.1.1, 2.6.1.9). Catalysed by aspartate aminotransferase: aatB (ZOBELLIA_705), aatA (ZOBELLIA_756); histidinol-phosphate aminotransferase: hisC2 (ZOBELLIA_2870), hisC (ZOBELLIA_4514).
* Prephenate => 3-(4-Hydroxyphenyl)pyruvate. Prephenate + NAD+ <=> 3-(4-Hydroxyphenyl)pyruvate + CO2 + NADH + H+ (R01728, EC 1.3.1.12). Catalysed by prephenate dehydrogenase: tyrA (ZOBELLIA_827).

Name of this pathway: Novobiocin biosynthesis - Zobellia galactanivorans
KEGG pathway zga00401
Class: Metabolism > Biosynthesis of other secondary metabolites
